Organism: Saccharum spontaneum
Source: MapMan bin assignment (PLAZA 5.0)

Hexaprenyldihydroxybenzoate O-methyltransferase (3):
Sspon.08G0014790-1A, Sspon.08G0014790-2B, Sspon.08G0014790-3D

C-methyltransferase (6):
Sspon.03G0007350-1A Sspon.03G0024690-1A Sspon.03G0024690-1P Sspon.03G0024690-2B Sspon.03G0024690-3D Sspon.03G0044570-1D

Hydroxylase (5):
Sspon.01G0032200-1P, Sspon.01G0032200-1A, Sspon.01G0032200-2D, Sspon.01G0063020-1D, Sspon.01G0032200-1T

MapMan bin: Coenzyme metabolism > prenylquinone biosynthesis > ubiquinone biosynthesis
Identifier: 7.8.3
Parent bin: Coenzyme metabolism > prenylquinone biosynthesis
Child terms with annotated genes: Coenzyme metabolism > prenylquinone biosynthesis > ubiquinone biosynthesis > hexaprenyldihydroxybenzoate O-methyltransferase (COQ3) (3); Coenzyme metabolism > prenylquinone biosynthesis > ubiquinone biosynthesis > C-methyltransferase (COQ5) (6); Coenzyme metabolism > prenylquinone biosynthesis > ubiquinone biosynthesis > hydroxylase (COQ6) (5)
